Pathway: beta-Lactam resistance - Mycobacterium tuberculosis H37Rv
KEGG pathway mtv01501
Organism: Mycobacterium tuberculosis H37Rv (Prokaryotes > Bacteria > Actinomycetota > Mycobacterium)
Projected from a reference pathway through KEGG orthologs, so not all of it need apply to this organism.
Class: Human Diseases > Drug resistance: antimicrobial

The beta-lactam antibiotics are the most widely used group of antibiotics, which exert their effect by interfering with the structural crosslinking of peptidoglycans in bacterial cell walls. Over the past decades, a rapid increase in the number of beta-lactam-resistant clinical isolates is observed. Bacterial resistance to beta-lactam antibiotics can be achieved by any of the following strategies: producing inactivating enzymes called beta-lactamases, altering the beta-lactam targets of penicillin-binding proteins (PBPs), reducing transport of beta-lactams into the periplasmic space via changes in porins, and using the mechanisms for exclusion of beta-lactams by way of efflux pumps. Resistance may result from intrinsic properties of organisms, through gene mutations, and through plasmid- and transposon-specified genes.

## Interactions and regulation (reference wiring, genes placed by orthology)
RVBD_2068c [penP] inhibits beta-Lactam antibiotics.
beta-Lactam antibiotics inhibits RVBD_2163c [ftsI].
beta-Lactam antibiotics indirectly activates RVBD_3666c [oppA] group (RVBD_3666c [oppA], RVBD_3665c [oppB], RVBD_3664c [oppC], RVBD_3663c [oppF]).
beta-Lactam antibiotics activates RVBD_1845c [blaR1].
RVBD_1845c [blaR1] inhibits RVBD_1846c [blaI].
RVBD_1846c [blaI] represses expression of RVBD_2068c [penP].
RVBD_3666c [oppA] group indirectly activates RVBD_0237 [nagZ].
RVBD_0237 [nagZ] indirectly inhibits RVBD_1846c [blaI].

## Genes
RVBD_0237: lipoprotein LpqI [K01207; EC 3.2.1.52]
RVBD_3666c: periplasmic dipeptide-binding lipoprotein DppA [K15580]
RVBD_3665c: dipeptide-transport ABC transporter integral membrane protein DppB [K15581]
RVBD_3664c: dipeptide-transport ABC transporter integral membrane protein DppC [K15582]
RVBD_3663c: dipeptide-transport ABC transporter ATP-binding protein DppD [K10823, K15583]
RVBD_1845c: ensor-transducer protein BlaR [K02172]
RVBD_1846c: transcriptional regulator BlaI [K02171]
RVBD_2068c: beta-lactamase BlaC [K17836; EC 3.5.2.6]
RVBD_2163c: penicillin-binding membrane protein PbpB [K03587; EC 3.4.16.4]

## Modules complete in this genome
beta-Lactam resistance, Bla system (M00627)
